Pyridoxine 5'-phosphate biosynthesis in Candidatus Chryseobacterium massiliense

Class: Cofactor biosynthesis. Proteins placed by automatic annotation (unreviewed entries).

Sub-pathway: pyridoxine 5'-phosphate from D-erythrose 4-phosphate
Step 3 of 5: phosphoserine transaminase (EC 2.6.1.52). Genes: serC (DRF68_19805, A0A3D9AH35)
  O-phospho-L-serine + 2-oxoglutarate = 3-phosphooxypyruvate + L-glutamate [RHEA:14329]
  4-(phosphooxy)-L-threonine + 2-oxoglutarate = (R)-3-hydroxy-2-oxo-4-phosphooxybutanoate + L-glutamate [RHEA:16573]
Step 5 of 5: pyridoxine 5'-phosphate synthase (EC 2.6.99.2). Genes: pdxJ (DRF68_07270, A0A3D9BCH4)
  3-amino-2-oxopropyl phosphate + 1-deoxy-D-xylulose 5-phosphate = pyridoxine 5'-phosphate + phosphate + 2 H2O + H(+) [RHEA:15265]
